Organism: Pheucticus melanocephalus. Proteins placed by automatic annotation (unreviewed entries).

Other members. Genes: Pcyt2 (PHEMEL_R12854, A0A7K7CQT9), Pisd (PHEMEL_R08217, A0A7K7DB78)

Pathway: phosphatidylethanolamine biosynthesis (phospholipid metabolism) in Pheucticus melanocephalus.
